Glycolysis in Alkalibacterium thalassium

Class: Carbohydrate degradation. Proteins placed by automatic annotation (unreviewed entries).

Sub-pathway: D-glyceraldehyde 3-phosphate and glycerone phosphate from D-glucose
Step 2 of 4: glucose-6-phosphate isomerase (EC 5.3.1.9). Genes: pgi (SAMN04488098_10905, A0A1G9FXP7)
  alpha-D-glucose 6-phosphate = beta-D-fructose 6-phosphate [RHEA:11816]
Step 3 of 4: 6-phosphofructokinase (EC 2.7.1.11). Genes: pfkA (SAMN04488098_102127, A0A1G9ANM3)
  beta-D-fructose 6-phosphate + ATP = beta-D-fructose 1,6-bisphosphate + ADP + H(+) [RHEA:16109]

Sub-pathway: D-glyceraldehyde 3-phosphate from glycerone phosphate
Step 1 of 1: triose-phosphate isomerase (EC 5.3.1.1). Genes: tpiA (SAMN04488098_10506, A0A1G9DV97)
  D-glyceraldehyde 3-phosphate = dihydroxyacetone phosphate [RHEA:18585]

Sub-pathway: pyruvate from D-glyceraldehyde 3-phosphate
Step 2 of 5: phosphoglycerate kinase (EC 2.7.2.3). Genes: pgk (SAMN04488098_10505, A0A1G9DVC6)
  (2R)-3-phosphoglycerate + ATP = (2R)-3-phospho-glyceroyl phosphate + ADP [RHEA:14801]
Step 3 of 5: phosphoglycerate mutase (2,3-diphosphoglycerate-dependent) (EC 5.4.2.11); phosphoglycerate mutase (2,3-diphosphoglycerate-independent) (EC 5.4.2.12). Genes: gpmI (SAMN04488098_10507, A0A1G9DVG1)
  (2R)-2-phosphoglycerate = (2R)-3-phosphoglycerate [RHEA:15901]
Step 4 of 5: phosphopyruvate hydratase (EC 4.2.1.11). Genes: eno (SAMN04488098_10508, A0A1G9DVG0)
  (2R)-2-phosphoglycerate = phosphoenolpyruvate + H2O [RHEA:10164]
Step 5 of 5: pyruvate kinase (EC 2.7.1.40). Genes: SAMN04488098_102126 (A0A1G9ANJ4)
  pyruvate + ATP = phosphoenolpyruvate + ADP + H(+) [RHEA:18157]
